Caprolactam degradation - Sphingomonas hengshuiensis
KEGG pathway sphi00930
Organism: Sphingomonas hengshuiensis (Prokaryotes > Bacteria > Alphaproteobacteria > Sphingomonas)
Derived from the reference map by orthology, which does not show that the pathway is active here.
Class: Metabolism > Xenobiotics biodegradation and metabolism

[Reactions]
- epsilon-Caprolactone => 6-Hydroxyhexanoic acid. epsilon-Caprolactone + H2O <=> 6-Hydroxyhexanoic acid (R03751, EC 3.1.1.17). Catalysed by gluconolactonase: TS85_00395, TS85_14090.
- Adipyl-CoA => 5-Carboxy-2-pentenoyl-CoA. Adipyl-CoA + FAD <=> 5-Carboxy-2-pentenoyl-CoA + FADH2 (R06943, EC 1.3.99.-). Catalysed by acyl-CoA dehydrogenase: TS85_23270.
- 5-Carboxy-2-pentenoyl-CoA => (3S)-3-Hydroxyadipyl-CoA. 5-Carboxy-2-pentenoyl-CoA + H2O <=> (3S)-3-Hydroxyadipyl-CoA (R06942, EC 4.2.1.17). Catalysed by enoyl-CoA hydratase: TS85_15475.
- Cyclohexyl isocyanide => N-Cyclohexylformamide. N-Cyclohexylformamide <=> Cyclohexyl isocyanide + H2O (R05771, EC 4.2.1.103). Catalysed by cyclohexyl-isocyanide hydratase: TS85_18445, TS85_20980.
